L-serine biosynthesis in Micromonospora violae

Class: Amino-acid biosynthesis. Proteins placed by automatic annotation (unreviewed entries).

Sub-pathway: L-serine from 3-phospho-D-glycerate
Step 1 of 3: phosphoglycerate dehydrogenase (EC 1.1.1.95); 2-oxoglutarate reductase (EC 1.1.1.399). Genes: EV382_6384 (A0A4Q7UPW5)
  (2R)-3-phosphoglycerate + NAD(+) = 3-phosphooxypyruvate + NADH + H(+) [RHEA:12641]
  (R)-2-hydroxyglutarate + NAD(+) = 2-oxoglutarate + NADH + H(+) [RHEA:49612]
Step 2 of 3: phosphoserine transaminase (EC 2.6.1.52). Genes: EV382_5596 (A0A4V2FPU3)
  O-phospho-L-serine + 2-oxoglutarate = 3-phosphooxypyruvate + L-glutamate [RHEA:14329]
  4-(phosphooxy)-L-threonine + 2-oxoglutarate = (R)-3-hydroxy-2-oxo-4-phosphooxybutanoate + L-glutamate [RHEA:16573]
